sulfide oxidation III (persulfide dioxygenase)

Organism: Arabidopsis thaliana
Source: AraCyc 15.0
This pathway was predicted computationally in this organism.

Reaction steps:
1. hydrogen sulfide + glutathione disulfide => S-sulfanylglutathione + glutathione (EC 1.8.4; RXN-15348; spontaneous)
2. S-sulfanylglutathione + oxygen => S-sulfinatoglutathione + H+ (EC 1.13.11.18; FESGSHTHIO-RXN)
   enzyme: S-sulfanylglutathione dioxygenase, encoded by GLY2-3 (AT1G53580.1); evidence: computational
3. S-sulfinatoglutathione + H2O => glutathione + sulfite + H+ (RXN-16574; spontaneous)
   part of the overall reaction S-sulfanylglutathione + oxygen + H2O => glutathione + sulfite + 2 H+
   enzyme: sulfur dioxygenase, encoded by GLY2-3 (AT1G53580.1); evidence: computational

Genes (1): GLY3

Identifier: PWY-5285
Pathway class: Chemoautotrophic Energy Metabolism; Sulfide Oxidation
Evidence: computational

Summary:
Supporting evidence for this pathway in Arabidopsis thaliana col: Enzyme(s) that catalyzes one or more of the key reactions in this pathway were predicted in Arabidopsis thaliana col. 

Summary from MetaCyc:

This pathway is found in several sulfur-oxidizing organisms, including the facultative chemolithotroph Starkeya novella and the acidophilic thiobacilli. Acidithiobacilii are prominent bacteria that catalyse the oxidation of inorganic sulfur compounds under acidic conditions (pH 1 to 3) and ambient temperatures. Important members include the Acidithiobacillus and Acidiphilium spp., which can grow chemolithoautotrophically with sulfide, elemental sulfur, thiosulfate or polythionates [PMID 9828441, 10758854].

Earlier work by Sugio et al concluded that Acidithiobacillus ferrooxidans possesses a sulfur dioxygenase capable of using hydrogen sulfide as substrate [PMID 3667519, 16348640]. However, in a later study conducted by Rohwerder and Sand [PMID 12855721] it was shown that cell-free systems from several members of the Acidithiobacillus and Acidiphilium oxidized sulfide only via S-sulfanylglutathione (GSSH), a non-enzymic reaction product from glutathione disulfide (GSSG) and hydrogen sulfide.

The enzyme that oxidizes the sulfur, the periplasmic persulfide dioxygenase, cannot accept either elemental sulfur or hydrogen sulfide, and is specific for the sulfane sulfur of monoorganylpolysulfanes (RSnH, where n>1), and predominantly persulfides (where n=2), which is oxidized to sulfite in the presence of molecular oxygen and water. Organic persulfides such as S-sulfanylglutathione could not be replaced by other sulfane-sulfur-containing compounds (thiosulfate, polythionates, bisorganylpolysulfanes or monoarylthiosulfonates) as sulfur donor.

These results provided a new interpretation for the earliest results of Sugio et al.(1989). The assay in Sugio's work required 8 mM of glutathione for activity, and is likely to have contained glutathione disulfide due to autoxidation [PMID 12855721].

It is not clear how this system relates to another sulfide-oxidizing enzyme found in Acidithiobacillus ferrooxidans, sulfide:quinone oxidoreductase monomer (see sulfide oxidation I (to sulfur globules)).

The product of the sulfur dioxygenase activity was shown to be sulfite, which is subsequently oxidized to sulfate [PMID 5142118].

For a discussion of elemental sulfur oxidation by this system, see sulfur oxidation I (aerobic).
